A KEGG organism pathway
Organism: Sinorhizobium garamanticum (Prokaryotes > Bacteria > Alphaproteobacteria > Sinorhizobium)
Derived from the reference map by orthology, which does not show that the pathway is active here.

[Reactions]
Geranylgeranyl diphosphate => Prephytoene diphosphate. 2 Geranylgeranyl diphosphate <=> Diphosphate + Prephytoene diphosphate (R02065, EC 2.5.1.32). Catalysed by 15-cis-phytoene synthase: PZN02_003575.
Prephytoene diphosphate => 15-cis-Phytoene. Prephytoene diphosphate <=> Diphosphate + 15-cis-Phytoene (R04218, EC 2.5.1.32). Catalysed by 15-cis-phytoene synthase: PZN02_003575.
Prephytoene diphosphate => 15-cis-Phytoene. Prephytoene diphosphate <=> all-trans-Phytoene + Diphosphate (R07270, EC 2.5.1.32). Catalysed by 15-cis-phytoene synthase: PZN02_003575.

This pathway is Carotenoid biosynthesis - Sinorhizobium garamanticum.
KEGG pathway egi00906
Class: Metabolism > Metabolism of terpenoids and polyketides
